# RNA processing > pre-mRNA splicing > U2-type-intron-specific major spliceosome > U4/U6 small nuclear ribonucleoprotein particle (snRNP) > protein factor (PRPF3)

Organism: Miscanthus sinensis
Source: MapMan bin assignment (PLAZA 5.0)

Genes assigned to this bin (1):
- Misin08G110600

Identifier: 16.2.1.3.1
Parent bin: RNA processing > pre-mRNA splicing > U2-type-intron-specific major spliceosome > U4/U6 small nuclear ribonucleoprotein particle (snRNP)
